Carbohydrate-active enzymes of one genome, by CAZy family (locus or protein name [GenBank protein]).
Glycoside Hydrolases (GH) in 25 proteins; GlycosylTransferases (GT) in 28 proteins; Carbohydrate Esterases (CE) in 2 proteins; Carbohydrate-Binding Modules (CBM) in 5 proteins

GH2 (1): OK118_09845 [WCF20629.1]
GH3 (3): OK118_09850 [WCF19220.1]; OK118_08810 (BglX) [WCF19037.1]; OK118_07450 (NagZ) [WCF18795.1]
GH5 (1): OK118_11045 [WCF19429.1]
GH5+CBM63 (1): OK118_10005 [WCF19247.1]
GH6+CBM2 (1): OK118_02835 [WCF20522.1]
GH18 (1): OK118_09835 [WCF20628.1]
GH20 (1): OK118_09840 [WCF19219.1]
GH23 (2): OK118_03230 [WCF20526.1]; OK118_09575 [WCF19172.1]
GH24 (2): OK118_05315 [WCF20429.1]; OK118_05970 [WCF18530.1]
GH25 (1): OK118_07580 (fragment) [WCF20593.1]
GH28 (1): OK118_07985 [WCF18889.1]
GH29 (2): OK118_00400 [WCF19563.1]; OK118_11070 [WCF19434.1]
GH35 (1): OK118_09870 [WCF19223.1]
GH92 (1): OK118_09865 [WCF19222.1]
GH103 (1): OK118_06650 (MltB) [WCF18655.1]
GH144 (1): OK118_07885 [WCF18871.1]
GH186 (1): OK118_10940 [WCF19408.1]
GHnc (3): OK118_11560 (fragment) [WCF20684.1]; OK118_07280 [WCF18764.1]; OK118_06655 [WCF18656.1]
GT2 (7): OK118_04365 [WCF20255.1]; OK118_00725 [WCF19619.1]; OK118_07075 [WCF18729.1]; OK118_06220 (MdoH) [WCF18577.1]; OK118_06170 [WCF20570.1]; OK118_08280 [WCF18942.1]; OK118_06165 [WCF18568.1]
GT4 (5): OK118_09700 [WCF19194.1]; OK118_03680 [WCF20138.1]; OK118_07485 [WCF18802.1]; OK118_00380 [WCF19559.1]; OK118_09670 [WCF19189.1]
GT4+GT4 (2): OK118_09660 [WCF19187.1]; OK118_08300 [WCF18946.1]
GT9 (1): OK118_06535 [WCF18636.1]
GT19 (1): OK118_01665 (LpxB) [WCF19781.1]
GT26 (1): OK118_07470 [WCF18799.1]
GT28 (1): OK118_10055 (MurG) [WCF19257.1]
GT30 (1): OK118_00395 (WaaA) [WCF19562.1]
GT51 (4): OK118_06905 (PbpC) [WCF18696.1]; OK118_09115 [WCF19087.1]; OK118_09675 (MrcB) [WCF20627.1]; OK118_05810 (MtgA) [WCF18499.1]
GT70 (1): OK118_07475 [WCF18800.1]
GT119 (2): OK118_03020 (RodA) [WCF20020.1]; OK118_10060 (FtsW) [WCF19258.1]
GT121 (2): OK118_00385 [WCF19560.1]; OK118_04360 [WCF20254.1]
CE9 (1): OK118_03660 (NagA) [WCF20134.1]
CE11 (1): OK118_10025 (LpxC) [WCF19251.1]
CBM2 (1): OK118_09975 (fragment) [WCF20631.1]
CBM50 (2): OK118_09795 [WCF19213.1]; OK118_09495 [WCF19156.1]

The entry described above is Xylella fastidiosa subsp. fastidiosa CFBP8351.